A KEGG organism pathway
Organism: Brucella abortus 2308 (Prokaryotes > Bacteria > Alphaproteobacteria > Brucella)
Derived from the reference map by orthology, which does not show that the pathway is active here.

Reactions
Acrylamide => Acrylic acid. Acrylic acid + Ammonia <=> Acrylamide + H2O (R05551, EC 3.5.1.4). Catalysed by amidase: BAB2_0097, BAB2_1061.
3-Vinylcatechol => 2-Hydroxy-6-oxoocta-2,4,7-trienoate. 3-Vinylcatechol + Oxygen <=> 2-Hydroxy-6-oxoocta-2,4,7-trienoate (R05404, EC 1.13.11.2). Catalysed by catechol 2,3-dioxygenase: BAB1_0867.
2-Phenylacetamide => Phenylacetic acid. 2-Phenylacetamide + H2O <=> Phenylacetic acid + Ammonia (R02540, EC 3.5.1.4). Catalysed by amidase: BAB2_0097, BAB2_1061.

Compounds on the reference map, across all species
Fumarate; Acetoacetate; (S)-Lactate; Acrylic acid; Homogentisate; 2-Hydroxy-2,4-pentadienoate; Phenylacetaldehyde; Lactoyl-CoA; Propenoyl-CoA; 4-Maleylacetoacetate; 4-Fumarylacetoacetate; Acrylamide; Acrylonitrile; 2-Phenylacetamide; 3-Hydroxyphenylacetate; 2-Hydroxyphenylacetate; Styrene; Styrene-cis-2,3-dihydrodiol; 3-Vinylcatechol; Phenylacetic acid; 2-Hydroxy-6-oxoocta-2,4,7-trienoate; Phenylacetonitrile; (Z)-Phenylacetaldehyde oxime; (S)-2-Phenyloxirane

Name of this pathway: Styrene degradation - Brucella abortus 2308
KEGG pathway bmf00643
Class: Metabolism > Xenobiotics biodegradation and metabolism

Related pathways
Citrate cycle (TCA cycle); Phenylalanine metabolism; Benzoate degradation; Pyruvate metabolism; Propanoate metabolism
